L-serine biosynthesis in Caenorhabditis nigoni

Class: Amino-acid biosynthesis. Proteins placed by automatic annotation (unreviewed entries).

Sub-pathway: L-serine from 3-phospho-D-glycerate
Step 2 of 3: phosphoserine transaminase (EC 2.6.1.52). Genes: Cni-F26H9.5 (B9Z55_000450, A0A2G5VT16), Cnig_chr_I.g448 (B9Z55_000448, A0A2G5VT66)
  O-phospho-L-serine + 2-oxoglutarate = 3-phosphooxypyruvate + L-glutamate [RHEA:14329]
  4-(phosphooxy)-L-threonine + 2-oxoglutarate = (R)-3-hydroxy-2-oxo-4-phosphooxybutanoate + L-glutamate [RHEA:16573]

Not placed at a step:
Other members. Genes: Cni-Y62E10A.13 (B9Z55_014543, A0A2G5U736)
